Organism: Brassica oleracea
Source: PlantRegMap (part 1 of 2)

Genes with the motif in their promoter (2096):
LOC106292166, LOC106292170, LOC106292188, LOC106292272, LOC106292323, LOC106292331, LOC106292399, LOC106292408, LOC106292409, LOC106292451, LOC106292453, LOC106292460, LOC106292481, LOC106292488, LOC106292502, LOC106292531, LOC106292559, LOC106292576, LOC106292580, LOC106292598, LOC106292618, LOC106292642, LOC106292693, LOC106292701, LOC106292726,
LOC106292727, LOC106292731, LOC106292748, LOC106292773, LOC106292779, LOC106292795, LOC106292797, LOC106292800, LOC106292820, LOC106292834, LOC106292921, LOC106292935, LOC106292939, LOC106292958, LOC106293014, LOC106293027, LOC106293051, LOC106293067, LOC106293076, LOC106293106, LOC106293123, LOC106293132, LOC106293157, LOC106293159, LOC106293200,
LOC106293207, LOC106293208, LOC106293220, LOC106293294, LOC106293307, LOC106293319, LOC106293333, LOC106293389, LOC106293400, LOC106293423, LOC106293426, LOC106293463, LOC106293496, LOC106293501, LOC106293508, LOC106293533, LOC106293559, LOC106293586, LOC106293625, LOC106293676, LOC106293714, LOC106293745, LOC106293771, LOC106293822, LOC106293835,
LOC106293841, LOC106293845, LOC106293865, LOC106293889, LOC106293891, LOC106293942, LOC106293958, LOC106294101, LOC106294108, LOC106294128, LOC106294133, LOC106294135, LOC106294140, LOC106294190, LOC106294208, LOC106294219, LOC106294272, LOC106294305, LOC106294363, LOC106294401, LOC106294403, LOC106294405, LOC106294431, LOC106294460, LOC106294479,
LOC106294511, LOC106294515, LOC106294519, LOC106294520, LOC106294542, LOC106294568, LOC106294571, LOC106294588, LOC106294590, LOC106294597, LOC106294611, LOC106294616, LOC106294617, LOC106294628, LOC106294725, LOC106294731, LOC106294745, LOC106294754, LOC106294764, LOC106294809, LOC106294889, LOC106294890, LOC106294901, LOC106294912, LOC106294913,
LOC106294942, LOC106294947, LOC106294962, LOC106294963, LOC106294972, LOC106294988, LOC106295003, LOC106295004, LOC106295022, LOC106295035, LOC106295065, LOC106295077, LOC106295108, LOC106295116, LOC106295123, LOC106295125, LOC106295141, LOC106295210, LOC106295226, LOC106295232, LOC106295270, LOC106295278, LOC106295291, LOC106295303, LOC106295312,
LOC106295327, LOC106295348, LOC106295375, LOC106295404, LOC106295413, LOC106295428, LOC106295462, LOC106295477, LOC106295480, LOC106295521, LOC106295537, LOC106295540, LOC106295545, LOC106295554, LOC106295555, LOC106295582, LOC106295587, LOC106295589, LOC106295596, LOC106295602, LOC106295610, LOC106295612, LOC106295630, LOC106295637, LOC106295658,
LOC106295671, LOC106295678, LOC106295685, LOC106295754, LOC106295771, LOC106295790, LOC106295797, LOC106295806, LOC106295811, LOC106295813, LOC106295818, LOC106295860, LOC106295871, LOC106295880, LOC106295895, LOC106295902, LOC106295926, LOC106295984, LOC106296006, LOC106296013, LOC106296103, LOC106296147, LOC106296148, LOC106296162, LOC106296178,
LOC106296195, LOC106296208, LOC106296211, LOC106296222, LOC106296244, LOC106296284, LOC106296330, LOC106296355, LOC106296405, LOC106296420, LOC106296427, LOC106296473, LOC106296476, LOC106296526, LOC106296538, LOC106296566, LOC106296587, LOC106296591, LOC106296633, LOC106296648, LOC106296655, LOC106296657, LOC106296706, LOC106296707, LOC106296711,
LOC106296716, LOC106296736, LOC106296741, LOC106296752, LOC106296755, LOC106296815, LOC106296852, LOC106296908, LOC106296921, LOC106296926, LOC106296932, LOC106296950, LOC106296956, LOC106296965, LOC106296983, LOC106297035, LOC106297082, LOC106297089, LOC106297095, LOC106297120, LOC106297124, LOC106297149, LOC106297187, LOC106297192, LOC106297195,
LOC106297225, LOC106297265, LOC106297299, LOC106297334, LOC106297338, LOC106297451, LOC106297495, LOC106297515, LOC106297572, LOC106297598, LOC106297601, LOC106297667, LOC106297691, LOC106297699, LOC106297735, LOC106297766, LOC106297767, LOC106297802, LOC106297911, LOC106297977, LOC106298038, LOC106298072, LOC106298126, LOC106298129, LOC106298131,
LOC106298132, LOC106298152, LOC106298161, LOC106298165, LOC106298179, LOC106298281, LOC106298282, LOC106298309, LOC106298366, LOC106298407, LOC106298412, LOC106298414, LOC106298423, LOC106298449, LOC106298466, LOC106298467, LOC106298473, LOC106298478, LOC106298479, LOC106298492, LOC106298493, LOC106298579, LOC106298594, LOC106298600, LOC106298656,
LOC106298660, LOC106298726, LOC106298729, LOC106298733, LOC106298735, LOC106298754, LOC106298775, LOC106298781, LOC106298783, LOC106298791, LOC106298866, LOC106298885, LOC106298894, LOC106298903, LOC106298913, LOC106298936, LOC106299052, LOC106299065, LOC106299095, LOC106299146, LOC106299213, LOC106299251, LOC106299265, LOC106299290, LOC106299298,
LOC106299339, LOC106299376, LOC106299400, LOC106299427, LOC106299498, LOC106299540, LOC106299549, LOC106299573, LOC106299611, LOC106299661, LOC106299679, LOC106299733, LOC106299755, LOC106299774, LOC106299794, LOC106299918, LOC106299926, LOC106299927, LOC106299931, LOC106299940, LOC106299974, LOC106299992, LOC106299998, LOC106300012, LOC106300016,
LOC106300037, LOC106300040, LOC106300078, LOC106300104, LOC106300127, LOC106300140, LOC106300146, LOC106300164, LOC106300165, LOC106300180, LOC106300223, LOC106300232, LOC106300244, LOC106300249, LOC106300259, LOC106300261, LOC106300298, LOC106300310, LOC106300324, LOC106300349, LOC106300393, LOC106300402, LOC106300411, LOC106300424, LOC106300442,
LOC106300511, LOC106300584, LOC106300657, LOC106300691, LOC106300693, LOC106300749, LOC106300770, LOC106300806, LOC106300831, LOC106300883, LOC106300932, LOC106300956, LOC106300969, LOC106300980, LOC106300991, LOC106301026, LOC106301049, LOC106301069, LOC106301080, LOC106301104, LOC106301124, LOC106301149, LOC106301152, LOC106301159, LOC106301200,
LOC106301210, LOC106301254, LOC106301300, LOC106301304, LOC106301349, LOC106301375, LOC106301393, LOC106301440, LOC106301584, LOC106301593, LOC106301599, LOC106301607, LOC106301626, LOC106301646, LOC106301684, LOC106301767, LOC106301769, LOC106301832, LOC106301833, LOC106301862, LOC106301865, LOC106301892, LOC106301917, LOC106301923, LOC106301944,
LOC106301980, LOC106301983, LOC106302027, LOC106302052, LOC106302070, LOC106302076, LOC106302114, LOC106302121, LOC106302139, LOC106302183, LOC106302196, LOC106302208, LOC106302252, LOC106302264, LOC106302271, LOC106302316, LOC106302362, LOC106302363, LOC106302409, LOC106302410, LOC106302428, LOC106302504, LOC106302520, LOC106302540, LOC106302565,
LOC106302763, LOC106302858, LOC106302873, LOC106302965, LOC106302985, LOC106303030, LOC106303089, LOC106303213, LOC106303350, LOC106303380, LOC106303431, LOC106303450, LOC106303554, LOC106303569, LOC106303698, LOC106303708, LOC106303720, LOC106303726, LOC106303731, LOC106303778, LOC106303794, LOC106303804, LOC106303838, LOC106303984, LOC106303993,
LOC106304018, LOC106304021, LOC106304045, LOC106304054, LOC106304073, LOC106304075, LOC106304130, LOC106304137, LOC106304155, LOC106304163, LOC106304180, LOC106304226, LOC106304233, LOC106304243, LOC106304257, LOC106304313, LOC106304358, LOC106304381, LOC106304436, LOC106304522, LOC106304546, LOC106304550, LOC106304625, LOC106304638, LOC106304643,
LOC106304665, LOC106304679, LOC106304714, LOC106304719, LOC106304773, LOC106304793, LOC106304799, LOC106304811, LOC106304841, LOC106304855, LOC106304870, LOC106304872, LOC106304895, LOC106304900, LOC106304926, LOC106304932, LOC106305002, LOC106305003, LOC106305024, LOC106305127, LOC106305128, LOC106305193, LOC106305228, LOC106305232, LOC106305273,
LOC106305290, LOC106305301, LOC106305314, LOC106305370, LOC106305391, LOC106305531, LOC106305590, LOC106305637, LOC106305648, LOC106305688, LOC106305695, LOC106305716, LOC106305755, LOC106305785, LOC106305792, LOC106305831, LOC106305849, LOC106305850, LOC106305884, LOC106305890, LOC106305933, LOC106305942, LOC106305952, LOC106305958, LOC106305980,
LOC106305993, LOC106306013, LOC106306024, LOC106306059, LOC106306094, LOC106306102, LOC106306106, LOC106306170, LOC106306189, LOC106306200, LOC106306209, LOC106306255, LOC106306273, LOC106306278, LOC106306287, LOC106306362, LOC106306416, LOC106306445, LOC106306466, LOC106306491, LOC106306541, LOC106306545, LOC106306556, LOC106306557, LOC106306576,
LOC106306579, LOC106306592, LOC106306602, LOC106306620, LOC106306632, LOC106306650, LOC106306675, LOC106306702, LOC106306705, LOC106306741, LOC106306785, LOC106306794, LOC106306813, LOC106306830, LOC106306898, LOC106306914, LOC106306937, LOC106306939, LOC106307008, LOC106307014, LOC106307016, LOC106307039, LOC106307066, LOC106307071, LOC106307075,
LOC106307082, LOC106307119, LOC106307127, LOC106307163, LOC106307175, LOC106307190, LOC106307222, LOC106307238, LOC106307284, LOC106307287, LOC106307306, LOC106307314, LOC106307339, LOC106307340, LOC106307365, LOC106307409, LOC106307419, LOC106307424, LOC106307432, LOC106307463, LOC106307491, LOC106307501, LOC106307506, LOC106307526, LOC106307535,
LOC106307537, LOC106307608, LOC106307626, LOC106307631, LOC106307633, LOC106307635, LOC106307640, LOC106307647, LOC106307667, LOC106307681, LOC106307682, LOC106307690, LOC106307714, LOC106307723, LOC106307725, LOC106307736, LOC106307739, LOC106307748, LOC106307786, LOC106307789, LOC106307794, LOC106307830, LOC106307848, LOC106307855, LOC106307868,
LOC106307941, LOC106307958, LOC106307983, LOC106308001, LOC106308028, LOC106308030, LOC106308044, LOC106308062, LOC106308094, LOC106308095, LOC106308115, LOC106308121, LOC106308152, LOC106308196, LOC106308200, LOC106308201, LOC106308216, LOC106308241, LOC106308247, LOC106308330, LOC106308365, LOC106308417, LOC106308455, LOC106308462, LOC106308495,
LOC106308512, LOC106308674, LOC106308714, LOC106308743, LOC106308752, LOC106308811, LOC106308870, LOC106308880, LOC106308884, LOC106308921, LOC106308927, LOC106308929, LOC106308947, LOC106308954, LOC106308964, LOC106309048, LOC106309098, LOC106309106, LOC106309150, LOC106309164, LOC106309182, LOC106309210, LOC106309237, LOC106309255, LOC106309280,
LOC106309315, LOC106309360, LOC106309363, LOC106309394, LOC106309407, LOC106309408, LOC106309434, LOC106309435, LOC106309439, LOC106309470, LOC106309486, LOC106309518, LOC106309526, LOC106309570, LOC106309582, LOC106309594, LOC106309609, LOC106309619, LOC106309628, LOC106309637, LOC106309639, LOC106309658, LOC106309687, LOC106309723, LOC106309736,
LOC106309777, LOC106309803, LOC106309844, LOC106309888, LOC106309911, LOC106309924, LOC106309933, LOC106309936, LOC106309942, LOC106309969, LOC106309995, LOC106310020, LOC106310029, LOC106310065, LOC106310109, LOC106310138, LOC106310148, LOC106310150, LOC106310156, LOC106310165, LOC106310230, LOC106310238, LOC106310240, LOC106310246, LOC106310282,
LOC106310284, LOC106310286, LOC106310300, LOC106310313, LOC106310332, LOC106310358, LOC106310359, LOC106310400, LOC106310425, LOC106310433, LOC106310465, LOC106310473, LOC106310474, LOC106310527, LOC106310532, LOC106310542, LOC106310552, LOC106310587, LOC106310618, LOC106310620, LOC106310648, LOC106310651, LOC106310653, LOC106310683, LOC106310705,
LOC106310747, LOC106310833, LOC106310845, LOC106310855, LOC106310944, LOC106310963, LOC106311006, LOC106311088, LOC106311089, LOC106311092, LOC106311146, LOC106311157, LOC106311166, LOC106311184, LOC106311231, LOC106311253, LOC106311266, LOC106311363, LOC106311369, LOC106311450, LOC106311503, LOC106311532, LOC106311555, LOC106311558, LOC106311611,
LOC106311612, LOC106311623, LOC106311746, LOC106311761, LOC106311775, LOC106311823, LOC106311831, LOC106311839, LOC106311845, LOC106311847, LOC106311881, LOC106311882, LOC106311940, LOC106311955, LOC106311961, LOC106311981, LOC106311991, LOC106311999, LOC106312009, LOC106312053, LOC106312058, LOC106312107, LOC106312116, LOC106312203, LOC106312205,
LOC106312207, LOC106312216, LOC106312223, LOC106312233, LOC106312252, LOC106312265, LOC106312288, LOC106312329, LOC106312330, LOC106312373, LOC106312406, LOC106312449, LOC106312495, LOC106312514, LOC106312545, LOC106312548, LOC106312549, LOC106312558, LOC106312564, LOC106312587, LOC106312625, LOC106312695, LOC106312712, LOC106312715, LOC106312741,
LOC106312754, LOC106312775, LOC106312811, LOC106312821, LOC106312879, LOC106312942, LOC106312943, LOC106312996, LOC106313004, LOC106313039, LOC106313063, LOC106313136, LOC106313188, LOC106313219, LOC106313248, LOC106313268, LOC106313287, LOC106313290, LOC106313299, LOC106313303, LOC106313315, LOC106313344, LOC106313367, LOC106313376, LOC106313426,
LOC106313455, LOC106313472, LOC106313501, LOC106313519, LOC106313534, LOC106313547, LOC106313557, LOC106313620, LOC106313635, LOC106313665, LOC106313672, LOC106313674, LOC106313718, LOC106313724, LOC106313763, LOC106313772, LOC106313806, LOC106313808, LOC106313835, LOC106313848, LOC106313919, LOC106313924, LOC106313985, LOC106314021, LOC106314041,
LOC106314048, LOC106314058, LOC106314137, LOC106314145, LOC106314163, LOC106314168, LOC106314173, LOC106314175, LOC106314257, LOC106314262, LOC106314341, LOC106314376, LOC106314391, LOC106314531, LOC106314629, LOC106314711, LOC106314738, LOC106314754, LOC106314755, LOC106314757, LOC106314787, LOC106314806, LOC106314837, LOC106314847, LOC106314938,
LOC106314968, LOC106314998, LOC106315004, LOC106315017, LOC106315028, LOC106315116, LOC106315196, LOC106315210, LOC106315287, LOC106315326, LOC106315361, LOC106315365, LOC106315407, LOC106315498, LOC106315507, LOC106315509, LOC106315529, LOC106315546, LOC106315559, LOC106315569, LOC106315587, LOC106315607, LOC106315614, LOC106315646, LOC106315652,
LOC106315653, LOC106315670, LOC106315734, LOC106315747, LOC106315769, LOC106315775, LOC106315801, LOC106315811, LOC106315841, LOC106315846, LOC106315864, LOC106315869, LOC106315890, LOC106315899, LOC106315922, LOC106315925, LOC106315941, LOC106315959, LOC106315974, LOC106315986, LOC106316002, LOC106316037, LOC106316076, LOC106316100, LOC106316114,
LOC106316120, LOC106316137, LOC106316164, LOC106316237, LOC106316240, LOC106316311, LOC106316324, LOC106316355, LOC106316356, LOC106316363, LOC106316366, LOC106316372, LOC106316392, LOC106316408, LOC106316414, LOC106316417, LOC106316432, LOC106316445, LOC106316455, LOC106316459, LOC106316474, LOC106316484, LOC106316495, LOC106316498, LOC106316506,
LOC106316520, LOC106316634, LOC106316639, LOC106316682, LOC106316693, LOC106316707, LOC106316741, LOC106316748, LOC106316767, LOC106316791, LOC106316818, LOC106316846, LOC106316908, LOC106316956, LOC106317013, LOC106317057, LOC106317108, LOC106317151, LOC106317177, LOC106317179, LOC106317182, LOC106317216, LOC106317223, LOC106317273, LOC106317291,
LOC106317311, LOC106317443, LOC106317448, LOC106317463, LOC106317528, LOC106317582, LOC106317639, LOC106317664, LOC106317673, LOC106317674, LOC106317695, LOC106317715, LOC106317764, LOC106317776, LOC106317802, LOC106317841, LOC106317845, LOC106317863, LOC106317875, LOC106317878, LOC106317882, LOC106317938, LOC106317942, LOC106317961, LOC106317964

Regulon: LOC106298348 targets
